A KEGG organism pathway
Organism: Musca domestica (house fly) (Eukaryotes > Animals > Insects > Diptera)
Projected from a reference pathway through KEGG orthologs, so not all of it need apply to this organism.

## Genes
Egfr (101887261): epidermal growth factor receptor isoform X1 [K04361; EC 2.7.10.1]
101889200: protein croquemort [K13885]
101891276: CD82 antigen [K06508]
101891282: lysosome-associated membrane glycoprotein 1 [K06528]
131806043: lysosome-associated membrane glycoprotein 1-like [K06528]
101893274: venom dipeptidyl peptidase 4 isoform X1 [K01278; EC 3.4.14.5]
101898217: venom dipeptidyl peptidase 4 [K01278; EC 3.4.14.5]
131806354: venom dipeptidyl peptidase 4-like isoform X1 [K01278; EC 3.4.14.5]
ALiX (101898369): programmed cell death 6-interacting protein [K12200]
Ist1 (101889761): IST1 homolog isoform X1 [K19476]
Chmp1 (101888025): charged multivesicular body protein 1b [K12197]
shrb (101890929): charged multivesicular body protein 4c [K12194]
101899105: charged multivesicular body protein 7 [K15053]
131803119: charged multivesicular body protein 7-like [K15053]
Vps4 (101887654): vacuolar protein sorting-associated protein 4 [K12196]
101893639: protein late bloomer isoform X1 [K06497]
101895543: CD63 antigen [K06497]
101897336: 23 kDa integral membrane protein [K06497]
101897503: CD63 antigen [K06497]
101897676: 23 kDa integral membrane protein [K06497]
101897847: 23 kDa integral membrane protein [K06497]
101900421: CD63 antigen [K06497]
131801569: 23 kDa integral membrane protein-like [K06497]
131801570: CD63 antigen-like [K06497]
131801581: protein late bloomer-like isoform X1 [K06497]
131804062: 23 kDa integral membrane protein-like [K06497]
131804068: 23 kDa integral membrane protein-like [K06497]
TSG101 (101893721): tumor susceptibility gene 101 protein [K12183]

Name of this pathway: Virion - Hepatitis viruses - Musca domestica (house fly)
KEGG pathway mde03272
Class: Genetic Information Processing > Information processing in viruses
